Carbohydrate-active enzymes of one genome, by CAZy family (locus or protein name [GenBank protein]).
Glycoside Hydrolases (GH) in 13 proteins; GlycosylTransferases (GT) in 50 proteins; Carbohydrate Esterases (CE) in 1 proteins; Carbohydrate-Binding Modules (CBM) in 6 proteins

GH3
  LIX26_09755 [URD69001.1]
GH5
  LIX26_16685 [URD71608.1]
GH13
  LIX26_05035 [URD70853.1]
GH18
  LIX26_11355 [URD71471.1]
  LIX26_07735 [URD68646.1]
GH23
  LIX26_16845 [URD71637.1]
  LIX26_11725 [URD69324.1]
  LIX26_04680 [URD70794.1]
GH36
  LIX26_03930 [URD70658.1]
GH42
  LIX26_00145 [URD70017.1]
GH171
  LIX26_08755 [URD68829.1]
  LIX26_11380 [URD69264.1]
GHnc
  LIX26_15140 [URD69919.1]
GT2
  LIX26_06400 [URD71087.1]
  LIX26_12355 [URD71483.1]
  LIX26_08880 [URD71432.1]
  LIX26_08995 [URD68871.1]
  LIX26_06435 [URD71094.1]
  LIX26_06440 [URD71095.1]
  LIX26_03575 [URD70597.1]
  LIX26_03620 [URD70606.1]
  LIX26_06445 [URD71096.1]
  LIX26_06410 [URD71089.1]
  LIX26_06305 [URD71070.1]
  LIX26_01880 [URD70313.1]
  LIX26_03805 [URD70640.1]
  LIX26_05265 [URD70890.1]
  LIX26_10570 [URD69136.1]
  LIX26_08555 [URD68792.1]
  LIX26_12365 [URD69437.1]
  LIX26_06100 [URD71031.1]
  LIX26_06405 [URD71088.1]
GT4
  LIX26_00850 [URD70131.1]
  LIX26_13210 [URD69579.1]
  LIX26_00855 [URD70132.1]
  LIX26_06355 [URD71078.1]
  LIX26_00860 [URD70133.1]
  LIX26_15200 [URD69930.1]
  LIX26_16235 [URD71795.1]
  LIX26_06335 [URD71074.1]
  LIX26_07485 [URD71278.1]
  LIX26_01730 [URD70286.1]
  LIX26_08200 [URD68730.1]
GT9
  LIX26_08190 [URD68728.1]
  LIX26_05325 [URD70901.1]
GT19
  LIX26_03945 (LpxB) [URD70661.1]
GT26
  LIX26_08900 [URD68853.1]
GT28
  LIX26_02435 [URD70403.1]
GT30
  LIX26_05100 [URD70864.1]
GT51
  LIX26_13750 [URD69672.1]
  LIX26_13455 [URD69618.1]
  LIX26_08125 (PbpC) [URD68716.1]
  LIX26_01475 [URD70240.1]
  LIX26_04770 [URD70805.1]
  LIX26_01240 [URD71329.1]
GT89
  LIX26_02415 [URD70400.1]
  LIX26_08935 [URD68859.1]
GT119
  LIX26_05605 (RodA) [URD70949.1]
  LIX26_02440 [URD70404.1]
GT121
  LIX26_08195 [URD68729.1]
  LIX26_08560 [URD68793.1]
GTnc
  LIX26_06385 [URD71084.1]
  LIX26_16240 [URD71796.1]
CE11
  LIX26_07515 (LpxC) [URD71283.1]
CBM50
  LIX26_07215 [URD71231.1]
  LIX26_11240 [URD69245.1]
  LIX26_14625 [URD69826.1]
  LIX26_01970 [URD70327.1]
CBM50+CBM50
  LIX26_01485 [URD70242.1]
CBMnc
  LIX26_06870 [URD71165.1]

Together, these records describe Leptospira borgpetersenii 34-PK.